L-lysine degradation via saccharopine pathway in Agrilutibacter terrestris

Class: Amino-acid degradation. Proteins placed by automatic annotation (unreviewed entries).

Sub-pathway: glutaryl-CoA from L-lysine
Step 6 of 6: dihydrolipoyllysine-residue succinyltransferase (EC 2.3.1.61). Genes: sucB (H8B22_00865, A0A7H0FXT5)
  N(6)-[(R)-dihydrolipoyl]-L-lysyl-[protein] + succinyl-CoA = N(6)-[(R)-S(8)-succinyldihydrolipoyl]-L-lysyl-[protein] + CoA [RHEA:15213]
